Pyruvate metabolism in Eggerthella lenta 326I6NA
Subsystem of AGORA2 Eggerthella lenta 326I6NA, a genome-scale metabolic model of Eggerthella lenta 326I6NA, version 2.01. It holds 17 reactions and 40 genes.

- Aminoacetaldehyde + H2O + NAD+ ⇌ Glycine + 2 H+ + NADH in the cytosol. aldehyde dehydrogenase (aminoacetaldehyde, nad[c]) (EC 1.2.1.3), encoded by Eggerthella_lenta_326I6NA.CDS.340 or Eggerthella_lenta_326I6NA.CDS.340_CDS.
- Acetyl-CoA + Carboxybiotin-carboxyl-carrier protein → Holocarboxylase (biotin covalent bound to Lys residue of apoC) + Malonyl-CoA in the cytosol. Acetyl-CoA:carbon-dioxide ligase (ADP-forming) (EC 6.4.1.2), encoded by unknown gene and (Eggerthella_lenta_326I6NA.CDS.556 or Eggerthella_lenta_326I6NA.CDS.556_CDS).
- (R)-Acetoin ⇌ (S)-Acetoin in the cytosol. (R)-Acetoin racemase, encoded by Eggerthella_lenta_326I6NA.CDS.47_CDS or Eggerthella_lenta_326I6NA.CDS.47.
- D-Glyceraldehyde + H+ + NADH ⇌ Glycerol + NAD+ in the cytosol. alcohol dehydrogenase (glycerol) (EC 1.1.1.1), encoded by Eggerthella_lenta_326I6NA.CDS.339_CDS or Eggerthella_lenta_326I6NA.CDS.339.
- butanol + NAD+ ⇌ Butanal + H+ + NADH in the cytosol. alcohol dehydrogenase (butanol) (EC 1.1.1.-), encoded by (Eggerthella_lenta_326I6NA.CDS.908 or Eggerthella_lenta_326I6NA.CDS.908_CDS) and unknown gene.
- H2O + (S)-lactaldehyde + NAD+ → 2 H+ + L-lactate + NADH in the cytosol. Lactaldehyde Dehydrogenase (EC 1.2.1.22), encoded by Eggerthella_lenta_326I6NA.CDS.2759 or Eggerthella_lenta_326I6NA.CDS.2759_CDS.
- 2 Ferricytochrome c + L-lactate → 2 Ferrocytochrome C + 2 H+ + Pyruvate in the cytosol. L-Lactate dehydrogenase, irreversible, encoded by Eggerthella_lenta_326I6NA.CDS.837 or Eggerthella_lenta_326I6NA.CDS.837_CDS.
- Acetyl-CoA + CO2 + Reduced ferredoxin ⇌ CoA + Oxidized ferredoxin + H+ + Pyruvate in the cytosol. Pyruvate-flavodoxin oxidoreductase (EC 1.2.7.-) (EC 1.2.7.1), encoded by (Eggerthella_lenta_326I6NA.CDS.1372 or Eggerthella_lenta_326I6NA.CDS.1372_CDS) or (Eggerthella_lenta_326I6NA.CDS.1370_CDS or Eggerthella_lenta_326I6NA.CDS.1370) or (Eggerthella_lenta_326I6NA.CDS.1371_CDS or Eggerthella_lenta_326I6NA.CDS.1371) or (Eggerthella_lenta_326I6NA.CDS.1888 or Eggerthella_lenta_326I6NA.CDS.1888_CDS).
- L-lactate + Ubiquinone-8 → Pyruvate + Ubiquinol-8 in the cytosol. L-Lactate dehydrogenase (ubiquinone) (EC 1.1.2.3), encoded by Eggerthella_lenta_326I6NA.CDS.837 or Eggerthella_lenta_326I6NA.CDS.837_CDS.
- L-lactate + Menaquinone 8 → Menaquinol 8 + Pyruvate in the cytosol. L-Lactate dehydrogenase (menaquinone) (EC 1.1.2.3), encoded by Eggerthella_lenta_326I6NA.CDS.837_CDS or Eggerthella_lenta_326I6NA.CDS.837.
- H+ + Oxaloacetate + phosphate ⇌ CO2 + H2O + Phosphoenolpyruvate in the cytosol. phosphoenolpyruvate carboxylase, reversible (EC 4.1.1.31), encoded by Eggerthella_lenta_326I6NA.CDS.971_CDS or Eggerthella_lenta_326I6NA.CDS.971.
- Acetyl-CoA + phosphate ⇌ Acetyl phosphate + CoA in the cytosol. phosphotransacetylase (EC 2.3.1.8), encoded by Eggerthella_lenta_326I6NA.CDS.1675_CDS or Eggerthella_lenta_326I6NA.CDS.1675.
- Acetate + ATP ⇌ Acetyl phosphate + ADP in the cytosol. acetate kinase (EC 2.7.2.1), encoded by Eggerthella_lenta_326I6NA.CDS.1676_CDS or Eggerthella_lenta_326I6NA.CDS.1676.
- Acetyl phosphate + H2O → Acetate + H+ + phosphate in the cytosol. acylphosphatase (2) (EC 3.6.1.7), encoded by Eggerthella_lenta_326I6NA.CDS.3070_CDS or Eggerthella_lenta_326I6NA.CDS.3070.
- Acetate + Diphosphate → Acetyl phosphate + phosphate in the cytosol. Pyrophosphate:acetate phosphotransferase, encoded by Eggerthella_lenta_326I6NA.CDS.512_CDS or Eggerthella_lenta_326I6NA.CDS.512 or Eggerthella_lenta_326I6NA.CDS.2676_CDS or Eggerthella_lenta_326I6NA.CDS.2543 or Eggerthella_lenta_326I6NA.CDS.2676 or Eggerthella_lenta_326I6NA.CDS.2543_CDS.
- H2O + (R)-S-lactoylglutathionate(1-) → Reduced glutathione + H+ + D-lactate in the cytosol. Hydroxyacylglutathione Hydrolase (EC 3.1.2.6), encoded by Eggerthella_lenta_326I6NA.CDS.1057_CDS or Eggerthella_lenta_326I6NA.CDS.1057.
- Reduced glutathione + methylglyoxal → (R)-S-lactoylglutathionate(1-) in the cytosol. Lactoylglutathione Lyase (EC 4.4.1.5), encoded by Eggerthella_lenta_326I6NA.CDS.2833_CDS or Eggerthella_lenta_326I6NA.CDS.2833.